Other types of O-glycan biosynthesis - Melitaea cinxia (Glanville fritillary)
KEGG pathway mcix00514
Organism: Melitaea cinxia (Glanville fritillary) (Eukaryotes > Animals > Insects > Lepidoptera)
Projected from a reference pathway through KEGG orthologs, so not all of it need apply to this organism.
Class: Metabolism > Glycan biosynthesis and metabolism

O-linked glycosylation is the attachment of monosaccharides to the hydroxyl groups of amino acids, mostly serine and threonine, and is found in eukaryotes, archaea and bacteria. O-glycans exhibit diverse types of modifications where the innermost monosaccharide is N-acetylgalactosamine (map00512), mannose in mammals (map00515), and others (this map) including N-acetylglucosamine, fucose, glucose, galactose, mannose in yeast and arabinose in plants.

[Reactions]
* UDP-alpha-D-galactose + Procollagen 5-hydroxy-L-lysine <=> UDP + 5-(D-Galactosyloxy)-L-lysine-procollagen (R03380, EC 2.4.1.50). Catalysed by collagen beta-1,O-galactosyltransferase: Cap-d3 (123668927).
* UDP-N-acetyl-D-galactosamine + [Protein]-L-serine <=> UDP + Tn antigen (R05907, EC 2.4.1.41). Catalysed by polypeptide N-acetylgalactosaminyltransferase: Pgant2 (123655897), Pgant7 (123655950), 123656146, Pgant9 (123656359), 123660486, Pgant5 (123660533), 123667801, Pgant35A (123668622), Pgant6 (123670489).
* UDP-D-galactose + Tn antigen <=> UDP + Thomsen-Friedenreich antigen (R05908, EC 2.4.1.122). Catalysed by glycoprotein-N-acetylgalactosamine 3-beta-galactosyltransferase: C1GalTA (123656164).
* Dolichyl phosphate D-mannose + [Protein]-L-serine <=> Dolichyl phosphate + G13027 (R07620, EC 2.4.1.109). Catalysed by dolichyl-phosphate-mannose-protein mannosyltransferase: twisted (123662292), rt (123668016).
* UDP-D-xylose + G13051 <=> UDP + G03532 (R09290, EC 2.4.2.42). Catalysed by UDP-D-xylose:beta-D-glucoside alpha-1,3-D-xylosyltransferase: shams (123662475).
* GDP-L-fucose + [Protein]-L-serine <=> GDP + G13052 (R09295, EC 2.4.1.221). Catalysed by peptide-O-fucosyltransferase: pofut2 (123667079), pofut1 (123669769).
* UDP-N-acetyl-D-glucosamine + G13052 <=> UDP + G13053 (R09296, EC 2.4.1.222). Catalysed by fringe: Fng (123653662).
* UDP-N-acetyl-D-glucosamine + [Protein]-L-serine <=> UDP + G12573 (R09304, EC 2.4.1.255). Catalysed by protein O-GlcNAc transferase: sxc (123658400), 123668467; EGF domain-specific O-GlcNAc transferase: Eogt (123669770).
* UDP-D-glucose + [Protein]-L-serine <=> UDP + G13051 (R09315, EC 2.4.1.376). Catalysed by EGF-domain serine glucosyl/xylosyltransferase: 123664389.
* UDP-D-glucose + G13052 <=> UDP + G10981 (R09316, EC 2.4.1.-). Catalysed by UDP-glucose:O-linked fucose beta-1,3-glucosyltransferase: 123653635.

[Other genes on the map]
* FucTB (123656971): alpha-(1,3)-fucosyltransferase 10 [K09669; EC 2.4.1.221]
